One subsystem of AGORA2 Paenibacillus antibioticophila GD11, a genome-scale metabolic model of Paenibacillus antibioticophila GD11, version 2.01: 5 reactions and 6 genes.
Reactions are grouped by the subsystem they have in other AGORA2 strains.

reaction | equation | compartment | EC | gene rule | PMID
Myo-Inositol 1-Phosphatase | H2O + 1D-myo-inositol 1-phosphate(2-) → myo-inositol + phosphate | cytoplasm | 3.1.3.25 | TX85_RS21795 or TX85_RS14125 | -
inositol 2 dehydrogenase | myo-inositol + NAD+ → 2-Inosose + H+ + NADH | cytoplasm | 1.1.1.18 | TX85_RS20875 or TX85_RS12865 | -
2-Inosose dehydratase | 2-Inosose → D-2,3-Diketo 4-deoxy-epi-inositol + H2O | cytoplasm | 4.2.1.44 | TX85_RS10960 or TX85_RS05200 | -
Myo-Inositol 3-Phosphatase | H2O + 1D-myo-inositol 3-phosphate(2-) → myo-inositol + phosphate | cytoplasm | 3.1.3.25 | TX85_RS14125 or TX85_RS21795 | -
Myo-Inositol 4-Phosphatase | H2O + 1D-myo-inositol 4-phosphate(2-) → myo-inositol + phosphate | cytoplasm | 3.1.3.25 | TX85_RS14125 or TX85_RS21795 | -

Genes: TX85_RS10960, TX85_RS05200, TX85_RS20875, TX85_RS12865, TX85_RS21795, TX85_RS14125

Subsystem: Inositol phosphate metabolism